Aminosugar metabolism in Moraxella canis CCUG 8415A 8415T1
Subsystem of AGORA2 Moraxella canis CCUG 8415A 8415T1, a genome-scale metabolic model of Moraxella canis CCUG 8415A 8415T1, version 2.01. It holds 5 reactions and 5 genes.
Reactions are grouped by the subsystem they have in other AGORA2 strains.

1. Glutamine-Fructose-6-Phosphate Transaminase, EC 2.6.1.16
   D-Fructose 6-phosphate + L-glutamine => D-Glucosamine 6-phosphate + L-glutamate  (cytoplasm)
   Genes: B0180_RS05350
   MetaNetX MNXR100107

2. UDP-N-Acetylglucosamine Diphosphorylase, EC 2.7.7.23
   N-Acetyl-D-glucosamine 1-phosphate + H+ + UTP => Diphosphate + UDP-N-acetyl-alpha-D-glucosamine(2-)  (cytoplasm)
   Genes: B0180_RS09470 and B0180_RS09470
   MetaNetX MNXR105033

3. UDP-N-Acetylglucosamine 4-Epimerase, EC 5.1.3.7
   UDP-N-acetyl-alpha-D-glucosamine(2-) <=> UDP-N-acetyl-D-galactosamine(2-)  (cytoplasm)
   Genes: B0180_RS05335
   MetaNetX MNXR55978

4. UDP-N-acetylglucosamine acyltransferase, EC 2.3.1.129
   (R)-3-Hydroxytetradecanoyl-[acyl-carrier protein] + UDP-N-acetyl-alpha-D-glucosamine(2-) <=> acyl carrier protein + UDP-3-O-(3-hydroxytetradecanoyl)-N-acetylglucosamine  (cytoplasm)
   Genes: B0180_RS00605
   MetaNetX MNXR38095

5. UDP-N-acetylglucosamine 1-carboxyvinyltransferase (EC 2.5.1.7)
   Phosphoenolpyruvate + UDP-N-acetyl-alpha-D-glucosamine(2-) <=> phosphate + UDP-N-acetyl-3-O-(1-carboxyvinyl)-D-glucosamine  (cytoplasm)
   Genes: B0180_RS05765
   MetaNetX MNXR55980